Organism: Haloquadratum walsbyi C23 DSM 16854 C23, genome GCF_000237865.1 (Euryarchaeota); 15 of 23 orthologous groups of one pathway present.

- AroD, 3-dehydroquinate dehydratase (COG0710; EC 4.2.1.10): HQRW_RS00890 (WP_014555080.1, 245 aa)
  3-dehydroquinate = 3-dehydroshikimate + H2O
- AroE, Shikimate 5-dehydrogenase (COG0169; EC 1.1.1.25): HQRW_RS01285 (WP_014555146.1, 272 aa)
  shikimate + NADP(+) = 3-dehydroshikimate + NADPH + H(+)
- AroK2, Archaeal shikimate kinase (COG1685; EC 2.7.1.71): HQRW_RS09400 (WP_011571984.1, 305 aa)
  shikimate + ATP = 3-phosphoshikimate + ADP + H(+)
- AroA, 5-enolpyruvylshikimate-3-phosphate synthase (COG0128; EC 2.5.1.19): HQRW_RS12945 (WP_014556947.1, 432 aa)
  3-phosphoshikimate + phosphoenolpyruvate = 5-O-(1-carboxyvinyl)-3-phosphoshikimate + phosphate
- AroC, Chorismate synthase (COG0082; EC 4.2.3.5): HQRW_RS12940 (WP_014556946.1, 383 aa)
  5-O-(1-carboxyvinyl)-3-phosphoshikimate = chorismate + phosphate
- PheA, Chorismate mutase (COG1605; EC 5.4.99.5): HQRW_RS09405 (WP_048067051.1, 94 aa)
  chorismate = prephenate
- PheA2, Prephenate dehydratase (COG0077; EC 4.2.1.51): HQRW_RS02100 (WP_014555269.1, 268 aa)
  prephenate + H(+) = 3-phenylpyruvate + CO2 + H2O
- TyrA, Prephenate dehydrogenase (COG0287; EC 1.3.1.12): HQRW_RS12915 (WP_014556943.1, 256 aa)
  prephenate + NAD(+) = 3-(4-hydroxyphenyl)pyruvate + CO2 + NADH
- TrpE, Anthranilate/para-aminobenzoate synthases component I (COG0147): HQRW_RS04260 (WP_014555596.1, 545 aa), HQRW_RS12115 (WP_014556819.1, 586 aa)
- PabA, Anthranilate/para-aminobenzoate synthase component II (glutamine amidotransferase) (COG0512): HQRW_RS04255 (WP_011571058.1, 189 aa), HQRW_RS12110 (WP_014556818.1, 252 aa)
- TrpD, Anthranilate phosphoribosyltransferase glycosyltransferase domain (COG0547; EC 2.4.2.18): HQRW_RS11865 (WP_014556779.1, 359 aa), HQRW_RS12125 (WP_014556820.1, 341 aa)
  N-(5-phospho-beta-D-ribosyl)anthranilate + diphosphate = 5-phospho-alpha-D-ribose 1-diphosphate + anthranilate
- TrpF, Phosphoribosylanthranilate isomerase (COG0135; EC 5.3.1.24): HQRW_RS12120 (WP_011572374.1, 248 aa)
  N-(5-phospho-beta-D-ribosyl)anthranilate = 1-(2-carboxyphenylamino)-1-deoxy-D-ribulose 5-phosphate
- TrpC, Indole-3-glycerol phosphate synthase (COG0134; EC 4.1.1.48): HQRW_RS00925 (WP_014555086.1, 271 aa)
  1-(2-carboxyphenylamino)-1-deoxy-D-ribulose 5-phosphate + H(+) = (1S,2R)-1-C-(indol-3-yl)glycerol 3-phosphate + CO2 + H2O
- TrpA, Tryptophan synthase alpha chain (COG0159; EC 4.2.1.20): HQRW_RS00915 (WP_014555084.1, 282 aa)
  (1S,2R)-1-C-(indol-3-yl)glycerol 3-phosphate + L-serine = D-glyceraldehyde 3-phosphate + L-tryptophan + H2O
- TrpB, Tryptophan synthase beta chain (COG0133; EC 4.2.1.20): HQRW_RS00920 (WP_014555085.1, 415 aa)
  (1S,2R)-1-C-(indol-3-yl)glycerol 3-phosphate + L-serine = D-glyceraldehyde 3-phosphate + L-tryptophan + H2O
Not found in this genome: AroGA (COG2876), AroG1 (COG0722), AroG2 (COG3200), AroB (COG0337), AroQ (COG0757), AroK (COG0703), AroH (COG4401), TrpB2 (COG1350)

Pathway or system: Aromatic amino acid biosynthesis.
